Organism: Sphingomonas abaci. Proteins placed by automatic annotation (unreviewed entries).

Other members. Genes: GGQ96_002737 (A0A7W7AKB8), GGQ96_003603 (A0A7W7ALW6)

Pathway: GDP-alpha-D-mannose biosynthesis (nucleotide-sugar biosynthesis) in Sphingomonas abaci.
